A KEGG organism pathway
Organism: Allorhizobium ampelinum (Prokaryotes > Bacteria > Alphaproteobacteria > Allorhizobium)
Derived from the reference map by orthology, which does not show that the pathway is active here.

Reaction sequence 1
1. 3-Phospho-D-glycerate => 3-Phosphonooxypyruvate. 3-Phospho-D-glycerate + NAD+ <=> 3-Phosphonooxypyruvate + NADH + H+ (R01513, EC 1.1.1.95). Catalysed by D-3-phosphoglycerate dehydrogenase / 2-oxoglutarate reductase: serA (Avi_3595), serA (Avi_7079).
2. 3-Phosphonooxypyruvate => O-Phospho-L-serine. O-Phospho-L-serine + 2-Oxoglutarate <=> 3-Phosphonooxypyruvate + L-Glutamate (R04173, EC 2.6.1.52). Catalysed by phosphoserine aminotransferase: serC (Avi_3596).
3. O-Phospho-L-serine => L-Serine. O-Phospho-L-serine + H2O <=> L-Serine + Orthophosphate (R00582, EC 3.1.3.3). Catalysed by phosphoserine phosphatase: serB (Avi_2809), Avi_0808; phosphoserine / homoserine phosphotransferase: Avi_1112.

Further reactions
- Glycine => L-Serine. 5,10-Methylenetetrahydrofolate + Glycine + H2O <=> Tetrahydrofolate + L-Serine (R00945, EC 2.1.2.1). Catalysed by glycine hydroxymethyltransferase: glyA (Avi_1610), Avi_3366.
- D-Glycerate => 2-Phospho-D-glycerate. D-Glycerate + ATP <=> 2-Phospho-D-glycerate + ADP (R08572, EC 2.7.1.165). Catalysed by glycerate 2-kinase: Avi_9119, Avi_0477.
- 2-Phospho-D-glycerate <=> Phosphoenolpyruvate. 2-Phospho-D-glycerate <=> Phosphoenolpyruvate + H2O (R00658, EC 4.2.1.11). Catalysed by enolase 1/2/3: eno (Avi_2109).
- Oxaloacetate => (S)-Malate. (S)-Malate + NAD+ <=> Oxaloacetate + NADH + H+ (R00342, EC 1.1.1.37). Catalysed by malate dehydrogenase: mdh (Avi_4129).
- Acetate <=> Acetyl-CoA. ATP + Acetate + CoA <=> AMP + Diphosphate + Acetyl-CoA (R00235, EC 6.2.1.1). Catalysed by acetyl-CoA synthetase: Avi_3985, acs (Avi_4377).
- (2R)-3-Sulfolactate => 3-Sulfopyruvate. (2R)-3-Sulfolactate + NAD+ <=> 3-Sulfopyruvate + NADH + H+ (R07136, EC 1.1.1.37). Catalysed by malate dehydrogenase: mdh.
- 3-Sulfopyruvate => Sulfoacetaldehyde. 3-Sulfopyruvate <=> Sulfoacetaldehyde + CO2 (R05774, EC 4.1.1.79). Catalysed by sulfopyruvate decarboxylase subunit alpha: Avi_5426; sulfopyruvate decarboxylase subunit beta: Avi_5427.
- Glycerone phosphate <=> D-Fructose 1,6-bisphosphate. D-Fructose 1,6-bisphosphate <=> Glycerone phosphate + D-Glyceraldehyde 3-phosphate (R01068, EC 4.1.2.13). Catalysed by fructose-bisphosphate aldolase, class I: Avi_3652.
- L-Serine => 5,10-Methylenetetrahydromethanopterin. L-Serine + 5,6,7,8-Tetrahydromethanopterin <=> 5,10-Methylenetetrahydromethanopterin + Glycine + H2O (R09099, EC 2.1.2.1). Catalysed by glycine hydroxymethyltransferase: glyA, Avi_3366.
- 2-Phospho-D-glycerate <=> 3-Phospho-D-glycerate (R01518, EC 5.4.2.11). Catalysed by 2,3-bisphosphoglycerate-dependent phosphoglycerate mutase: Avi_0235.
- Formate => CO2. Formate + NAD+ <=> H+ + CO2 + NADH (R00519, EC 1.17.1.9). Catalysed by formate dehydrogenase major subunit: fdhA (Avi_4097); formate dehydrogenase iron-sulfur subunit: nuoF (Avi_4098); formate dehydrogenase subunit delta: fdsD (Avi_4095); formate dehydrogenase subunit gamma: nuoE (Avi_4099).
- S-(Hydroxymethyl)glutathione => S-Formylglutathione. S-(Hydroxymethyl)glutathione + NAD+ <=> S-Formylglutathione + NADH + H+ (R06983, EC 1.1.1.284). Catalysed by S-(hydroxymethyl)glutathione dehydrogenase / alcohol dehydrogenase: adhC (Avi_2506).
- S-Formylglutathione => Formate. S-Formylglutathione + H2O <=> Formate + Glutathione (R00527, EC 3.1.2.12). Catalysed by S-formylglutathione hydrolase: fghA (Avi_2510).
- Methylamine => N-Methyl-L-glutamate. Methylamine + L-Glutamate <=> Ammonia + N-Methyl-L-glutamate (R01586, EC 2.1.1.21). Catalysed by methylamine---glutamate N-methyltransferase subunit A: purF (Avi_5749); methylamine---glutamate N-methyltransferase subunit B: fwdC (Avi_5750); methylamine---glutamate N-methyltransferase subunit C: gltB (Avi_5751).
- N-Methyl-L-glutamate => Formaldehyde. N-Methyl-L-glutamate + Acceptor + H2O <=> L-Glutamate + Formaldehyde + Reduced acceptor (R00609, EC 1.5.99.5). Catalysed by methylglutamate dehydrogenase subunit A: soxB (Avi_5746); methylglutamate dehydrogenase subunit B: soxD (Avi_5745); methylglutamate dehydrogenase subunit C: soxA (Avi_5744); methylglutamate dehydrogenase subunit D: Avi_5743.

The pathway described above: Methane metabolism - Allorhizobium ampelinum
KEGG pathway avi00680
Class: Metabolism > Energy metabolism

Modules complete in this genome
- Serine biosynthesis, glycerate-3P => serine (M00020)
